Organism: Zea mays M162W
Source: MaizeGDB_E2P2_M162W E2P2 pathway table (computationally predicted pathway/genome database)

Reaction steps:
1. L-alanine + 2-oxoglutarate <=> pyruvate + L-glutamate (EC 2.6.1.2)
   enzyme: alanine transaminase, encoded by Zm00033ab029500, Zm00033ab050970, Zm00033ab089800, Zm00033ab114890, Zm00033ab124220, Zm00033ab236470, Zm00033ab236480, Zm00033ab273890, Zm00033ab316220, Zm00033ab332950, Zm00033ab347370, Zm00033ab353100
2. L-glutamate + H2O + NAD+ => 2-oxoglutarate + ammonium + NADH + H+ (EC 1.4.1.2)
   enzyme: glutamate dehydrogenase, encoded by Zm00033ab063700
3. pyruvate + NADH + H+ <=> (R)-lactate + NAD+ (EC 1.1.1.28)
   no enzyme is linked to this step in the database
   follows step 1

Genes (13): Zm00033ab029500, Zm00033ab050970, Zm00033ab089800, Zm00033ab114890, Zm00033ab124220, Zm00033ab236470, Zm00033ab236480, Zm00033ab273890, Zm00033ab316220, Zm00033ab332950, Zm00033ab347370, Zm00033ab353100, Zm00033ab063700

The pathway described above is: L-alanine degradation II (to D-lactate)

Identifier: ALACAT2-PWY
Pathway class: L-alanine Degradation
Evidence in the reference record: computational

Summary (from the reference record of this pathway):
Summary from MetaCyc: Some anaerobic bacteria can ferment amino acids. [Clostridium] propionicum can ferment L-alanine as shown in this pathway and the associated pathway link. The amino group of L-alanine is transferred to 2-oxoglutarate, resulting in the formation of pyruvate and L-glutamate. 2-oxoglutarate is regenerated by NAD-dependent glutamate dehydrogenase, producing ammonia. pyruvate is reduced to (R)-lactate ((R)-lactate), which is subsequently reduced to propanoate. Pyruvate can also be oxidized to acetate and CO2 [PMID 6586495, 12603323, 11784332]. For information about the full pathway, see L-alanine fermentation to propanoate and acetate.
